citrate degradation

Organism: Ruegeria pomeroyi DSS-3
Source: RPOM246200Cyc 24.0 (computationally predicted pathway/genome database)

Identifier: PWY-6038
Pathway class: Carboxylic Acid Degradation
Evidence: computational

Steps:
1. citrate + an acetyl-holo [citrate lyase acyl-carrier protein] + H+ => a citryl-holo [citrate lyase acyl-carrier protein] + acetate (EC 2.8.3.10; CITTRANS-RXN)
   enzyme: CoA ester lyase, encoded by SPO_RS01790
2. a citryl-holo [citrate lyase acyl-carrier protein] => oxaloacetate + an acetyl-holo [citrate lyase acyl-carrier protein] + H+ (EC 4.1.3.34; CITRYLY-RXN)
   enzyme: CoA ester lyase, encoded by SPO_RS01790

Genes (1): SPO_RS01790
